A KEGG organism pathway
Organism: Labrus mixtus (cuckoo wrasse) (Eukaryotes > Animals > Fishes > other Teleostei)
The steps and any description are KEGG's general ones. This genome's genes are matched to them by orthology.

## Interactions and regulation (reference wiring, genes placed by orthology)
  tgfbr1b group (tgfbr1b, tgfbr2l, 132983328 [TGFBR2], 132990545 [TGFBR2]) phosphorylates smad2 group (smad2, smad3b, 132973705 [SMAD2], 132959519 [SMAD3]).
  The complex of sh3kbp1 + sh3gl1b group (sh3gl1b, sh3gl3a, sh3gl3b, sh3gl2a, sh3glb1a, 132958632 [SH3GL], 132979011 [SH3GL], 132992762 [SH3GLB1], 132973786 [SH3GLB2]) + cbl group (cbl, cblb, cblc, 132988822 [CBL]) binds egfra group (egfra, pdgfra, fgfr2, fgfr3, fgfr4, igf1ra, 132994563 [EGFR], si:ch211-167j9.5, 132979534 [IGF1R]).
  epn2 group (epn2, epn3b, epn1a, epn3a) binds egfra group.
  The complex of clta group (clta, cltb, cltcl1, cltca, 132979983 [CLTC]) + ap2a1 group (ap2a1, ap2b1, ap2m1b, ap2s1, 132988231 [AP2A], 132978981 [AP2M1]) binds ehd2b/132980256 [EHD2].
  cblb group (cbl, cblb, cblc, nedd4a, nedd4l, mdm2, traf6, rnf41, itcha, itchb, smurf1, 132988822 [CBL], 132954474 [SMURF], 132994210 [SMURF], 132994486 [WWP1]) ubiquitinates egfra group.
  dab2 binds ldlra/ldlrb.
  grk1a group (grk1a, grk7a, grk7b, grk1b, grk3, grk5l, grk4, grk6, grk5, 132986759 [GRK1_7]) phosphorylates cxcr2 group (cxcr2, cxcr4b, 132984264 [CCR5], 132959781 [CXCR2], 132987057 [CXCR2], 132978785 [CXCR4]).
  rhoab group (rhoab, 132977904 [RHOA], 132978232 [RHOA], 132989168 [RHOA], 132989239 [RHOA], 132989240 [RHOA]) binds il2rb/132954349 [IL2RB]/132988084 [IL2RG].
  src/132978216 [SRC] phosphorylates cav1 group (cav1, cav2, cav4a, cav4b, cav3, 132977310 [CAV2]).
  vps45 binds 132989323 [RBSN].
  132989323 [RBSN] binds rab4a and ehd1a.
  rab4a binds rufy2/rufy1.
  ehd1a binds rab11fip1a group (rab11fip1a, rab11fip5b, rab11fip1b, rab11fip5a, 132975984 [RAB11FIP1_2_5]).
  rab11fip1a group binds rab11a group (rab11a, rab11al, 132955598 [RAB11B], 132972046 [RAB11B], 132978991 [RAB11B]).
  chmp5a/chmp5b binds vps4a/vps4b/132958660 [VPS4].
  chmp7 binds chmp4ba/chmp4c/132989614 [CHMP4A_B].
  chmp4ba/chmp4c/132989614 [CHMP4A_B] binds pdcd6ip.
  chmp1a/chmp1b/132982418 [CHMP1] binds vps4a/vps4b/132958660 [VPS4] and chmp2a/chmp2ba.
  hgs binds stam2.
  mvb12a/mvb12ba/132973963 [FAM125] binds pdcd6ip.

## Genes
  pip5k1ca (132972012): (RefSeq) phosphatidylinositol 4-phosphate 5-kinase type-1 gamma isoform X1 [K00889; EC 2.7.1.68]
  pip5k1bb (132974163): (RefSeq) phosphatidylinositol 4-phosphate 5-kinase type-1 beta isoform X1 [K00889; EC 2.7.1.68]
  132979001: phosphatidylinositol 4-phosphate 5-kinase type-1 gamma-like isoform X1 [K00889; EC 2.7.1.68]
  132984026: phosphatidylinositol 4-phosphate 5-kinase type-1 alpha-like isoform X1 [K00889; EC 2.7.1.68]
  132990825: phosphatidylinositol 4-phosphate 5-kinase type-1 alpha-like isoform X1 [K00889; EC 2.7.1.68]
  pip5k1ba (132992296): (RefSeq) phosphatidylinositol-4-phosphate 5-kinase, type I, beta a isoform X1 [K00889; EC 2.7.1.68]
  grk1a (132972763): (RefSeq) rhodopsin kinase GRK1 [K00909; EC 2.7.11.14]
  grk7a (132978804): (RefSeq) rhodopsin kinase grk7a [K00909; EC 2.7.11.14]
  grk7b (132980279): (RefSeq) rhodopsin kinase grk7-b [K00909; EC 2.7.11.14]
  132986759: rhodopsin kinase GRK1-like [K00909; EC 2.7.11.14]
  grk1b (132988885): (RefSeq) rhodopsin kinase GRK1b [K00909; EC 2.7.11.14]
  grk3 (132992598): (RefSeq) beta-adrenergic receptor kinase 2 [K00910; EC 2.7.11.15]
  pld2 (132988873): (RefSeq) phospholipase D1 [K01115; EC 3.1.4.4]
  pld1a (132993714): (RefSeq) phospholipase D1a [K01115; EC 3.1.4.4]
  pld1b (132993958): (RefSeq) phospholipase D1 [K01115; EC 3.1.4.4]
  dnm3a (132958969): (RefSeq) dynamin 3a isoform X1 [K01528; EC 3.6.5.5]
  132974298: dynamin-1-like [K01528; EC 3.6.5.5]
  dnm3b (132978918): (RefSeq) dynamin-3 [K01528; EC 3.6.5.5]
  dnm1a (132991933): (RefSeq) dynamin-1a isoform X1 [K01528; EC 3.6.5.5]
  132973220: GTPase HRas [K02833]
  traf6 (132993650): (RefSeq) TNF receptor-associated factor 6 isoform X1 [K03175; EC 2.3.2.27]
  132954656: heat shock 70 kDa protein 1-like [K03283]
  hspa8b (132980519): (RefSeq) heat shock protein family A (Hsp70) member 8b [K03283]
  hsc70 (132984134): (RefSeq) heat shock cognate 71 kDa protein [K03283]
  hspa8 (132988580): (RefSeq) heat shock cognate 71 kDa protein isoform X1 [K03283]
  hspa1b (132989263): (RefSeq) heat shock 70 kDa protein-like [K03283]
  132991414: heat shock 70 kDa protein 1-like [K03283]
  132995543: heat shock 70 kDa protein 1 [K03283]
  132984264: C-C chemokine receptor type 2-like [K04180]
  132978785: C-X-C chemokine receptor type 4-like [K04189]
  cxcr4b (132987218): C-X-C chemokine receptor type 4b [K04189]
  pard3ab (132979549): partitioning defective protein 3 [K04237]
  132994061: partitioning defective protein 3 [K04237]
  egfra (132979283): (RefSeq) epidermal growth factor receptor [K04361; EC 2.7.10.1]
  132994563: melanoma receptor tyrosine-protein kinase-like [K04361; EC 2.7.10.1]
  pdgfra (132955920): (RefSeq) platelet-derived growth factor receptor alpha [K04363; EC 2.7.10.1]
  132983328: TGF-beta receptor type-2-like isoform X1 [K04388; EC 2.7.11.30]
  tgfbr2l (132987173): TGF-beta receptor type-2 [K04388; EC 2.7.11.30]
  132990545: TGF-beta receptor type-2-like [K04388; EC 2.7.11.30]
  132977093: cell division control protein 42 homolog isoform X1 [K04393]
  cdc42l (132983087): (RefSeq) cell division cycle 42, like [K04393]
  132989780: cell division control protein 42 homolog isoform X1 [K04393]
  132991130: cell division control protein 42 homolog [K04393]
  132973705: mothers against decapentaplegic homolog 2 [K04500]
  smad2 (132991791): mothers against decapentaplegic homolog 2 [K04500]
  132977904: rho-related GTP-binding protein RhoA-B-like [K04513]
  132978232: rho-related GTP-binding protein RhoA-D-like [K04513]
  132989168: rho-related GTP-binding protein RhoA-C-like [K04513]
  132989239: rho-related GTP-binding protein RhoA-D [K04513]
  132989240: rho-related GTP-binding protein RhoA-C-like [K04513]
  rhoab (132990376): (RefSeq) rho-related GTP-binding protein RhoA-B [K04513]
  clta (132994506): (RefSeq) clathrin light chain A isoform X1 [K04644]
  cltb (132982287): clathrin light chain B [K04645]
  cltcl1 (132974494): (RefSeq) clathrin heavy chain 1 isoform X1 [K04646]
  132979983: clathrin heavy chain 1-like isoform X1 [K04646]
  cltca (132988469): (RefSeq) clathrin, heavy chain a (Hc) isoform X1 [K04646]
  tgfbr1b (132994539): TGF-beta receptor type-1b [K04674; EC 2.7.11.30]
  smurf1 (132954385): (RefSeq) E3 ubiquitin-protein ligase SMURF1 isoform X1 [K04678; EC 2.3.2.26]
  132954474: E3 ubiquitin-protein ligase SMURF2-like [K04678; EC 2.3.2.26]
  132994210: E3 ubiquitin-protein ligase SMURF2 [K04678; EC 2.3.2.26]
  zfyve9b (132960629): MAD, mothers against decapentaplegic interacting protein [K04679]
  zfyve9a (132979397): MAD, mothers against decapentaplegic interacting protein [K04679]
  zfyve16 (132991804): MAD, mothers against decapentaplegic interacting protein [K04679]
  stam2 (132986594): signal transducing adaptor molecule [K04705]
  cbl (132980462): (RefSeq) E3 ubiquitin-protein ligase CBL [K04707; EC 2.3.2.27]
  132988822: E3 ubiquitin-protein ligase CBL-like isoform X1 [K04707; EC 2.3.2.27]
  132959781: C-X-C chemokine receptor type 1-like [K05050]
  cxcr2 (132987047): C-X-C chemokine receptor type 1 [K05050]
  132987057: C-X-C chemokine receptor type 2-like [K05050]
  132954349: interleukin 2 receptor beta [K05069]
  il2rb (132995737): interleukin-2 receptor subunit beta [K05069]
  132988084: interleukin 2 receptor gamma [K05070]
  igf1ra (132972432): (RefSeq) insulin-like growth factor 1a receptor [K05087; EC 2.7.10.1]
  132979534: LOW QUALITY PROTEIN: insulin-like growth factor 1 receptor [K05087; EC 2.7.10.1]
  fgfr2 (132975807): (RefSeq) fibroblast growth factor receptor 2 isoform X1 [K05093; EC 2.7.10.1]
  si:ch211-167j9.5 (132980129): (RefSeq) tyrosine kinase receptor Cad96Ca isoform X1 [K05093; EC 2.7.10.1]
  fgfr3 (132993101): (RefSeq) fibroblast growth factor receptor 3 isoform X1 [K05094; EC 2.7.10.1]
  fgfr4 (132988862): (RefSeq) fibroblast growth factor receptor 4 [K05095; EC 2.7.10.1]
  itcha (132978198): (RefSeq) itchy E3 ubiquitin protein ligase a [K05632; EC 2.3.2.26]
  itchb (132990423): (RefSeq) itchy E3 ubiquitin protein ligase b [K05632; EC 2.3.2.26]
  132994486: NEDD4-like E3 ubiquitin-protein ligase WWP1 isoform X1 [K05633; EC 2.3.2.26]
  132978216: LOW QUALITY PROTEIN: proto-oncogene tyrosine-protein kinase Src-like [K05704; EC 2.7.10.2]
  src (132990041): (RefSeq) proto-oncogene tyrosine-protein kinase Src isoform X1 [K05704; EC 2.7.10.2]
  git1 (132979990): G protein-coupled receptor kinase interactor 1 [K05737]
  132977649: actin related protein 2/3 complex, subunit 4 [K05755]
  arpc4 (132977730): actin related protein 2/3 complex, subunit 4 [K05755]
  arpc3 (132991842): actin related protein 2/3 complex, subunit 3 [K05756]
  arpc1a (132988168): actin related protein 2/3 complex, subunit 1A/1B [K05757]
  arpc1b (132988179): actin related protein 2/3 complex, subunit 1A/1B [K05757]
  zgc:86896 (132995635): actin related protein 2/3 complex, subunit 1A/1B [K05757]
  arpc2 (132959452): actin related protein 2/3 complex, subunit 2 [K05758]
  prkci (132979348): (RefSeq) protein kinase C iota type [K06069; EC 2.7.11.13]
  pard6a (132971447): partitioning defective protein 6 [K06093]
  pard6b (132990364): partitioning defective protein 6 [K06093]
  pard6gb (132991051): partitioning defective protein 6 [K06093]
  cav1 (132972853): caveolin 1 [K06278]
  132978928: transferrin receptor protein 1-like [K06503]
  tfr1b (132994081): (RefSeq) transferrin receptor 1b [K06503]
  igf2r (132984692): (RefSeq) cation-independent mannose-6-phosphate receptor [K06564]
  mdm2 (132956583): (RefSeq) E3 ubiquitin-protein ligase Mdm2 [K06643; EC 2.3.2.27]
  132980879: H-2 class I histocompatibility antigen, Q9 alpha chain-like [K06751]
  132990808: H-2 class I histocompatibility antigen, L-D alpha chain-like [K06751]
  132990903: major histocompatibility complex class I-related gene protein-like [K06751]
  132990904: H-2 class I histocompatibility antigen, Q9 alpha chain-like isoform X1 [K06751]
  132991081: major histocompatibility complex class I-related gene protein-like isoform X1 [K06751]
  132991085: major histocompatibility complex class I-related gene protein-like [K06751]
  132991090: major histocompatibility complex class I-related gene protein-like [K06751]
  132991091: major histocompatibility complex class I-related gene protein-like isoform X1 [K06751]
  132991092: major histocompatibility complex class I-related gene protein-like isoform X1 [K06751]
  132991093: major histocompatibility complex class I-related gene protein-like [K06751]
  132991094: H-2 class I histocompatibility antigen, Q9 alpha chain-like [K06751]
  132991097: H-2 class I histocompatibility antigen, Q9 alpha chain-like isoform X1 [K06751]
  132991098: major histocompatibility complex class I-related gene protein-like [K06751]
  132991487: major histocompatibility complex class I-related gene protein-like [K06751]
  rab35b (132973676): (RefSeq) ras-related protein Rab-35b [K07876]
  si:dkey-16l2.16 (132995675): (RefSeq) ras-related protein Rab-35 [K07876]
  rab4a (132976885): Ras-related protein Rab-4A [K07879]
  rab5ab (132983535): (RefSeq) RAB5A, member RAS oncogene family, b [K07887]
  rab5aa (132991168): (RefSeq) RAB5A, member RAS oncogene family, a [K07887]
  rab5b (132986971): (RefSeq) ras-related protein Rab-5B isoform X1 [K07888]
  rab5c (132954497): (RefSeq) ras-related protein Rab-5C [K07889]
  132955244: ras-related protein Rab-5C-like [K07889]
  rab22a (132978213): Ras-related protein Rab-22 [K07891]
  rab31 (132979418): Ras-related protein Rab-22 [K07891]
  132977633: ras-related protein rab7 [K07897; EC 3.6.5.2]
  si:dkey-13a21.4 (132977690): (RefSeq) ras-related protein rab7 [K07897; EC 3.6.5.2]
  132977729: ras-related protein rab7-like [K07897; EC 3.6.5.2]
  132963135: ras-related protein Rab-8A [K07901]
  132979454: ras-related protein Rab-8A-like [K07901]
  rab10 (132984753): (RefSeq) ras-related protein Rab-10 [K07903]
  rab11a (132976002): (RefSeq) ras-related protein Rab-11A [K07904]
  rab11al (132983594): (RefSeq) RAB11a, member RAS oncogene family, like [K07904]
  132955598: ras-related protein Rab-11B-like [K07905]
  132972046: ras-related protein Rab-11B-like [K07905]
  132978991: ras-related protein Rab-11B [K07905]
  arf2b (132955623): (RefSeq) ADP-ribosylation factor 2b [K07937]
  arf1 (132979256): (RefSeq) ADP-ribosylation factor 1 [K07937]
  arf2a (132995620): (RefSeq) ADP-ribosylation factor 2a [K07937]
  132977752: ADP-ribosylation factor 3 [K07938]
  arf3a (132989255): (RefSeq) ADP-ribosylation factor 3a [K07938]
  132956719: ADP-ribosylation factor 4 [K07939]
  132972374: ADP-ribosylation factor 4-like [K07939]
  132976995: ADP-ribosylation factor 4-like [K07939]
  arf6a (132985169): (RefSeq) ADP-ribosylation factor 6a [K07941]
  arf6b (132992982): (RefSeq) ADP-ribosylation factor 6b [K07941]
  grk5l (132973991): (RefSeq) G protein-coupled receptor kinase 5 isoform X1 [K08291; EC 2.7.11.16]
  grk4 (132984878): (RefSeq) G protein-coupled receptor kinase 4 isoform X1 [K08291; EC 2.7.11.16]
  grk6 (132988614): (RefSeq) G protein-coupled receptor kinase 6 [K08291; EC 2.7.11.16]
  grk5 (132991986): (RefSeq) G protein-coupled receptor kinase 5 isoform X1 [K08291; EC 2.7.11.16]
  dnajc6 (132971352): (RefSeq) putative tyrosine-protein phosphatase auxilin isoform X1 [K09526]
  132972850: F-actin-capping protein subunit alpha-2 isoform X1 [K10364]
  capza1a (132978230): (RefSeq) F-actin-capping protein subunit alpha-1a [K10364]
  capza1b (132989281): (RefSeq) F-actin-capping protein subunit alpha-1b [K10364]
  capzb (132977424): (RefSeq) F-actin-capping protein subunit beta isoform X1 [K10365]
  132959798: kinesin heavy chain-like [K10396; EC 5.6.1.3]
  kif5ab (132978150): (RefSeq) kinesin heavy chain isoform X1 [K10396; EC 5.6.1.3]
  132979536: kinesin-1 heavy chain isoform X1 [K10396; EC 5.6.1.3]
  132987209: kinesin heavy chain-like [K10396; EC 5.6.1.3]
  kif5aa (132989199): (RefSeq) kinesin family member 5Aa isoform X1 [K10396; EC 5.6.1.3]
  132994354: kinesin-1 heavy chain-like [K10396; EC 5.6.1.3]
  nedd4a (132974709): (RefSeq) E3 ubiquitin-protein ligase NEDD4-like isoform X1 [K10591; EC 2.3.2.26]
  132958632: endophilin-A [K11247]
  sh3gl1b (132960979): endophilin-A [K11247]
  sh3gl3a (132972220): endophilin-A [K11247]
  sh3gl3b (132973008): endophilin-A [K11247]
  132979011: endophilin-A [K11247]
  sh3gl2a (132989964): endophilin-A [K11247]
  132992762: endophilin-B1 [K11248]
  sh3glb1a (132994094): endophilin-B1 [K11248]
  ap2a1 (132954602): (RefSeq) AP-2 complex subunit alpha-2 isoform X1 [K11824]
  132988231: AP-2 complex subunit alpha-2-like isoform X1 [K11824]
  ap2b1 (132988847): AP-2 complex subunit beta-1 [K11825]
  132978981: AP-2 complex subunit mu-1 [K11826]
  ap2m1b (132980974): AP-2 complex subunit mu-1 [K11826]
  ap2s1 (132980401): AP-2 complex subunit sigma-1 [K11827]
  usp8 (132970794): (RefSeq) ubiquitin carboxyl-terminal hydrolase 8 [K11839; EC 3.4.19.12]
  132974303: STAM-binding protein-like A [K11866; EC 3.4.19.12]
  rnf41 (132989937): (RefSeq) E3 ubiquitin-protein ligase NRDP1 [K11981; EC 2.3.2.27]
  hgs (132954256): hepatocyte growth factor-regulated tyrosine kinase substrate [K12182]
  tsg101a (132973213): (RefSeq) tumor susceptibility 101a [K12183]
  vps28 (132991030): (RefSeq) vacuolar protein sorting-associated protein 28 homolog [K12184]
  vps37ba (132973662): (RefSeq) VPS37B subunit of ESCRT-I a [K12185]
  vps37a (132985361): (RefSeq) vacuolar protein sorting-associated protein 37A isoform X1 [K12185]
  vps37c (132986595): (RefSeq) vacuolar protein sorting-associated protein 37C [K12185]
  vps37d (132988794): (RefSeq) vacuolar protein sorting-associated protein 37D [K12185]
  132973963: ESCRT-I complex subunit MVB12 [K12186]
  mvb12a (132985221): ESCRT-I complex subunit MVB12 [K12186]
  mvb12ba (132992224): ESCRT-I complex subunit MVB12 [K12186]
  snf8 (132955329): (RefSeq) vacuolar-sorting protein SNF8 [K12188]
  vps25 (132955389): (RefSeq) vacuolar protein-sorting-associated protein 25 [K12189]
  vps36 (132987924): (RefSeq) vacuolar protein-sorting-associated protein 36 [K12190]
  chmp2a (132955986): (RefSeq) charged multivesicular body protein 2a [K12191]
  chmp2ba (132987249): (RefSeq) charged multivesicular body protein 2Ba [K12192]
  chmp3 (132993292): (RefSeq) charged multivesicular body protein 3 isoform X1 [K12193]
  chmp4ba (132977004): (RefSeq) charged multivesicular body protein 4b [K12194]
  132989614: charged multivesicular body protein 4b-like [K12194]
  132954246: charged multivesicular body protein 6-like [K12195]
  132961635: charged multivesicular body protein 6-like [K12195]
  132958660: vacuolar protein-sorting-associated protein 4 [K12196]
  vps4a (132973162): vacuolar protein-sorting-associated protein 4 [K12196]
  vps4b (132979169): vacuolar protein-sorting-associated protein 4 [K12196]
  chmp1a (132973158): (RefSeq) charged multivesicular body protein 1a [K12197]
  132982418: charged multivesicular body protein 1B1-like [K12197]
  chmp1b (132988261): (RefSeq) charged multivesicular body protein 1b [K12197]
  chmp5a (132979325): charged multivesicular body protein 5 [K12198]
  chmp5b (132994622): charged multivesicular body protein 5 [K12198]
  pdcd6ip (132991209): (RefSeq) programmed cell death 6-interacting protein isoform X1 [K12200]
  132980256: EH domain-containing protein 2 [K12469]
  ehd2b (132980770): EH domain-containing protein 2 [K12469]
  sh3kbp1 (132994578): SH3 domain-containing kinase-binding protein 1 [K12470]
  epn2 (132954386): epsin [K12471]
  epn3b (132983294): epsin [K12471]
  epn1a (132983816): epsin [K12471]
  epn3a (132995354): epsin [K12471]
  ldlra (132953943): low-density lipoprotein receptor [K12473]
  ldlrb (132991812): low-density lipoprotein receptor [K12473]
  dab2 (132992637): disabled homolog 2 [K12475]
  ehd4 (132992822): (RefSeq) EH domain-containing protein 4 [K12477]
  eea1 (132973512): early endosome antigen 1 [K12478]
  vps45 (132967113): vacuolar protein sorting-associated protein 45 [K12479]
  rabep1 (132988791): Rab GTPase-binding effector protein 1 [K12480]
  132989323: rabenosyn-5 [K12481]
  rufy2 (132975392): RUN and FYVE domain-containing protein 1/2 [K12482]
  rufy1 (132982291): RUN and FYVE domain-containing protein 1/2 [K12482]
  ehd1a (132982031): (RefSeq) EH domain-containing protein 1a [K12483]
  rab11fip1a (132974053): Rab11 family-interacting protein 1/2/5 [K12484]
  132975984: Rab11 family-interacting protein 1/2/5 [K12484]
  rab11fip5b (132981567): Rab11 family-interacting protein 1/2/5 [K12484]
  rab11fip1b (132992017): Rab11 family-interacting protein 1/2/5 [K12484]
  rab11fip5a (132993098): Rab11 family-interacting protein 1/2/5 [K12484]
  rab11fip4a (132954034): Rab11 family-interacting protein 3/4 [K12485]
  rab11fip3 (132955422): Rab11 family-interacting protein 3/4 [K12485]
  rab11fip4b (132991459): Rab11 family-interacting protein 3/4 [K12485]
  132984176: stromal membrane-associated protein 1-like [K12486]
  git2a (132974228): G protein-coupled receptor kinase interactor 2 [K12487]
  git2b (132992561): G protein-coupled receptor kinase interactor 2 [K12487]
  unm_sa1614 (132976947): Arf-GAP with SH3 domain, ANK repeat and PH domain-containing protein [K12488]
  asap2b (132984590): Arf-GAP with SH3 domain, ANK repeat and PH domain-containing protein [K12488]
  asap2a (132992759): Arf-GAP with SH3 domain, ANK repeat and PH domain-containing protein [K12488]
  asap3 (132993731): Arf-GAP with SH3 domain, ANK repeat and PH domain-containing protein [K12488]
  asap1b (132994541): Arf-GAP with SH3 domain, ANK repeat and PH domain-containing protein [K12488]
  acap1 (132958751): (RefSeq) arf-GAP with coiled-coil, ANK repeat and PH domain-containing protein 1 [K12489]
  132965333: arf-GAP with coiled-coil, ANK repeat and PH domain-containing protein 2-like isoform X1 [K12489]
  132977474: arf-GAP with coiled-coil, ANK repeat and PH domain-containing protein 3-like isoform X1 [K12489]
  zgc:162872 (132980915): (RefSeq) LOW QUALITY PROTEIN: BAR_ACAPs and ArfGap_ACAP domain-containing protein [K12489]
  acap3a (132990069): (RefSeq) arf-GAP with coiled-coil, ANK repeat and PH domain-containing protein 3 [K12489]
  arap3 (132982254): Arf-GAP with Rho-GAP domain, ANK repeat and PH domain-containing protein 3 [K12490]
  agap1 (132959341): Arf-GAP with GTPase, ANK repeat and PH domain-containing protein 1/3/4/5/6/9/11 [K12491]
  agap3 (132979243): Arf-GAP with GTPase, ANK repeat and PH domain-containing protein 1/3/4/5/6/9/11 [K12491]
  arfgap1 (132977875): ADP-ribosylation factor GTPase-activating protein 1 [K12492]
  arfgap3 (132956828): ADP-ribosylation factor GTPase-activating protein 2/3 [K12493]
  arfgap2 (132977385): ADP-ribosylation factor GTPase-activating protein 2/3 [K12493]
  132956251: IQ motif and SEC7 domain-containing protein [K12495]
  132967037: IQ motif and SEC7 domain-containing protein [K12495]
  iqsec3b (132972445): IQ motif and SEC7 domain-containing protein [K12495]
  iqsec1b (132977068): IQ motif and SEC7 domain-containing protein [K12495]
  132989349: IQ motif and SEC7 domain-containing protein [K12495]
  iqsec2b (132989846): IQ motif and SEC7 domain-containing protein [K12495]
  bin1b (132959357): amphiphysin [K12562]
  bin1a (132987291): amphiphysin [K12562]
  cav2 (132972854): caveolin 2 [K12958]
  132977310: caveolin 2 [K12958]
  cav4a (132978007): caveolin 2 [K12958]
  cav4b (132990233): caveolin 2 [K12958]
  cav3 (132977383): caveolin 3 [K12959]
  nedd4l (132992558): (RefSeq) E3 ubiquitin-protein ligase NEDD4-like isoform X1 [K13305; EC 2.3.2.26]
  folr (132980303): (RefSeq) folate receptor [K13649]
  132973833: phosphatidylinositol 4-phosphate 5-kinase-like protein 1 [K13712; EC 2.7.1.68]
  pip5kl1 (132991758): (RefSeq) phosphatidylinositol 4-phosphate 5-kinase-like protein 1 [K13712; EC 2.7.1.68]
  chmp7 (132973932): (RefSeq) charged multivesicular body protein 7 [K15053]
  132953940: actin-related protein 2-B [K17260]
  zgc:101810 (132958311): (RefSeq) actin-related protein 2 [K17260]
  132975592: actin-related protein 2-B-like isoform X1 [K17260]
  132977823: Arf-GAP with GTPase, ANK repeat and PH domain-containing protein 2 [K17848]
  agap2 (132990113): Arf-GAP with GTPase, ANK repeat and PH domain-containing protein 2 [K17848]
  132955460: sorting nexin-1/2 [K17917]
  snx1a (132972825): sorting nexin-1/2 [K17917]
  snx2 (132974847): sorting nexin-1/2 [K17917]
  snx3 (132984918): sorting nexin-3/12 [K17918]
  snx12 (132988088): sorting nexin-3/12 [K17918]
  132980296: Arf-GAP with Rho-GAP domain, ANK repeat and PH domain-containing protein 1 [K18439]
  arap2 (132958994): Arf-GAP with Rho-GAP domain, ANK repeat and PH domain-containing protein 2 [K18440]
  132988388: Arf-GAP with Rho-GAP domain, ANK repeat and PH domain-containing protein 2 [K18440]
  132955285: cytohesin-1-like isoform X1 [K18441]
  cyth3b (132995690): cytohesin-3 isoform X1 [K18441]
  arfgef2 (132989179): brefeldin A-inhibited guanine nucleotide-exchange protein [K18442]
  arfgef1 (132994314): brefeldin A-inhibited guanine nucleotide-exchange protein [K18442]
  gbf1 (132975742): Golgi-specific brefeldin A-resistance guanine nucleotide exchange factor 1 [K18443]
  wash1 (132972447): WASH complex subunit 1 [K18461]
  washc2c (132975316): WASH complex subunit 2 [K18462]
  washc3 (132956394): WASH complex subunit 3 [K18463]
  washc5 (132984285): WASH complex subunit 5 [K18464]
  washc4 (132973174): WASH complex subunit 4 [K18465]
  vps26a (132975336): vacuolar protein sorting-associated protein 26A/B [K18466]
  132980515: vacuolar protein sorting-associated protein 26A/B [K18466]
  vps26bl (132988559): vacuolar protein sorting-associated protein 26A/B [K18466]
  vps29 (132992921): vacuolar protein sorting-associated protein 29 [K18467]
  vps35 (132978121): vacuolar protein sorting-associated protein 35 [K18468]
  132959383: actin-related protein 3 [K18584]
  132987131: actin-related protein 3-like [K18584]
  prkcz (132990392): (RefSeq) protein kinase C zeta type isoform X1 [K18952; EC 2.7.11.13]
  spartb (132980714): spartin [K19366]
  sparta (132987965): spartin [K19366]
  spg21 (132978023): maspardin [K19367]
  zfyve27 (132983428): protrudin [K19368]
  wipf2b (132953861): WAS/WASL-interacting protein [K19475]
  132975614: WAS/WASL-interacting protein [K19475]
  wipf2a (132982687): WAS/WASL-interacting protein [K19475]
  wipf3 (132990700): WAS/WASL-interacting protein [K19475]
  ist1 (132973318): vacuolar protein sorting-associated protein IST1 [K19476]
  132973786: endophilin-B2-like isoform X1 [K21269]
  cblb (132988593): (RefSeq) E3 ubiquitin-protein ligase CBL-B-B isoform X1 [K22517; EC 2.3.2.27]
  cblc (132983772): (RefSeq) E3 ubiquitin-protein ligase CBL-C isoform X1 [K22518; EC 2.3.2.27]
  132985065: dynamin-2-like isoform X1 [K23484; EC 3.6.5.5]
  dnm2a (132995415): (RefSeq) dynamin-3 isoform X1 [K23484; EC 3.6.5.5]
  132959519: mothers against decapentaplegic homolog 3 [K23605]
  smad3b (132972545): mothers against decapentaplegic homolog 3 [K23605]
  waslb (132956673): neural Wiskott-Aldrich syndrome protein [K23612]
  wasla (132972974): neural Wiskott-Aldrich syndrome protein [K23612]
  chmp4c (132994256): (RefSeq) charged multivesicular body protein 4c [K24782]

Name of this pathway: Endocytosis - Labrus mixtus (cuckoo wrasse)
KEGG pathway lmix04144
Class: Cellular Processes > Transport and catabolism

Endocytosis is a mechanism for cells to remove ligands, nutrients, and plasma membrane (PM) proteins, and lipids from the cell surface, bringing them into the cell interior. Transmembrane proteins entering through clathrin-dependent endocytosis (CDE) have sequences in their cytoplasmic domains that bind to the APs (adaptor-related protein complexes) and enable their rapid removal from the PM. In addition to APs and clathrin, there are numerous accessory proteins including dynamin. Depending on the various proteins that enter the endosome membrane, these cargoes are sorted to distinct destinations. Some cargoes, such as nutrient receptors, are recycled back to the PM. Ubiquitylated membrane proteins, such as activated growth-factor receptors, are sorted into intraluminal vesicles and eventually end up in the lysosome lumen via multivesicular endosomes (MVEs). There are distinct mechanisms of clathrin-independent endocytosis (CIE) depending upon the cargo and the cell type.
